# Secondary metabolism > terpenoids > carotenoid biosynthesis > xanthophylls > carotenoid hydroxylase activities

Organism: Zea mays
Source: MapMan bin assignment (PLAZA 5.0)

Secondary metabolism > terpenoids > carotenoid biosynthesis > xanthophylls > carotenoid hydroxylase activities > carotenoid beta-ring hydroxylase (BCH) (4):
LOC732825 LOC103630301 LOC100273156 LOC732775

Secondary metabolism > terpenoids > carotenoid biosynthesis > xanthophylls > carotenoid hydroxylase activities > carotenoid beta-ring hydroxylase (LUT5) (1):
LOC103627895

Secondary metabolism > terpenoids > carotenoid biosynthesis > xanthophylls > carotenoid hydroxylase activities > carotenoid hydroxylase (1):
LOC100272582

Identifier: 9.1.6.2.1
Parent bin: Secondary metabolism > terpenoids > carotenoid biosynthesis > xanthophylls
Child terms with annotated genes: Secondary metabolism > terpenoids > carotenoid biosynthesis > xanthophylls > carotenoid hydroxylase activities > carotenoid beta-ring hydroxylase (BCH) (4); Secondary metabolism > terpenoids > carotenoid biosynthesis > xanthophylls > carotenoid hydroxylase activities > carotenoid beta-ring hydroxylase (LUT5) (1); Secondary metabolism > terpenoids > carotenoid biosynthesis > xanthophylls > carotenoid hydroxylase activities > carotenoid hydroxylase (1)
